A KEGG organism pathway
Organism: Macrococcus bovicus (Prokaryotes > Bacteria > Bacilli > Macrococcus)
Derived from the reference map by orthology, which does not show that the pathway is active here.
Only part of this genome's gene assignments is listed here.

Reactions:
* Indole-3-acetaldehyde => Indole-3-acetate. Indole-3-acetaldehyde + NAD+ + H2O <=> Indole-3-acetate + NADH + H+ (R02678, EC 1.2.1.3). Catalysed by aldehyde dehydrogenase (NAD+): QSV55_04900.
* 2-Oxoadipate => Glutaryl-CoA. 2-Oxoadipate + CoA + NAD+ <=> Glutaryl-CoA + CO2 + NADH + H+ (R01933, EC 1.2.1.-). Catalysed by dihydrolipoyl dehydrogenase: lpdA (QSV55_00835), lpdA (QSV55_04305); 2-oxoglutarate dehydrogenase E2 component (dihydrolipoamide succinyltransferase): odhB (QSV55_05790).
* 5-Hydroxyindoleacetaldehyde => 5-Hydroxyindoleacetate. 5-Hydroxyindoleacetaldehyde + NAD+ + H2O <=> 5-Hydroxyindoleacetate + H+ + NADH (R04903, EC 1.2.1.3). Catalysed by aldehyde dehydrogenase (NAD+): QSV55_04900.

The pathway described above: Tryptophan metabolism - Macrococcus bovicus
KEGG pathway mboc00380
Class: Metabolism > Amino acid metabolism
